# Pavir.1KG418500 targets (part 5 of 14)

Organism: Panicum virgatum
Source: PlantRegMap

Genes with the motif in their promoter, continued:
Pavir.7NG214000, Pavir.9NG526900, Pavir.9KG287600, Pavir.9NG310900, Pavir.3NG310000, Pavir.9KG378300, Pavir.9NG186500, Pavir.7NG047800, Pavir.J460600, Pavir.7NG189600, Pavir.5NG512800, Pavir.7NG420400, Pavir.6KG309300, Pavir.1KG428000, Pavir.6KG053500, Pavir.3KG440100, Pavir.3NG019300, Pavir.2KG414800, Pavir.9KG172200, Pavir.9KG562500, Pavir.2KG335100, Pavir.6KG089900, Pavir.7NG348600, Pavir.4NG059700, Pavir.2NG116000,
Pavir.2NG601800, Pavir.9NG110700, Pavir.J096000, Pavir.1KG207400, Pavir.3NG206500, Pavir.9KG422300, Pavir.1KG297100, Pavir.9NG245400, Pavir.5KG197200, Pavir.4NG305000, Pavir.7KG321300, Pavir.9NG635600, Pavir.8KG324500, Pavir.9KG416300, Pavir.9NG150900, Pavir.1KG263900, Pavir.7NG252600, Pavir.2KG012800, Pavir.7KG134500, Pavir.J404700, Pavir.9NG026500, Pavir.2NG293900, Pavir.5NG314100, Pavir.J333500, Pavir.6NG329700,
Pavir.3KG045800, Pavir.4NG143100, Pavir.2NG202000, Pavir.7KG316700, Pavir.1NG412100, Pavir.J313700, Pavir.2NG233700, Pavir.9KG478000, Pavir.2NG482800, Pavir.9NG852000, Pavir.8NG339800, Pavir.5KG038900, Pavir.7NG251300, Pavir.7NG382400, Pavir.4NG069200, Pavir.9NG776300, Pavir.J093500, Pavir.2KG199700, Pavir.1NG465400, Pavir.6NG346600, Pavir.9NG026700, Pavir.9NG057200, Pavir.9NG767300, Pavir.7NG147500, Pavir.4NG252900,
Pavir.5KG066500, Pavir.5KG281400, Pavir.5KG037400, Pavir.2NG391500, Pavir.1KG260600, Pavir.1KG167100, Pavir.7NG356100, Pavir.7KG200200, Pavir.3NG167400, Pavir.3NG269100, Pavir.6NG340300, Pavir.1NG033600, Pavir.8NG280800, Pavir.J559500, Pavir.5KG498500, Pavir.8NG337100, Pavir.7KG024300, Pavir.7NG065700, Pavir.2KG469200, Pavir.8KG314900, Pavir.J679300, Pavir.6NG296300, Pavir.5KG078800, Pavir.1KG401100, Pavir.4NG129100,
Pavir.4KG117800, Pavir.3KG552500, Pavir.6NG065000, Pavir.2KG066700, Pavir.5KG527000, Pavir.1KG094900, Pavir.5NG271100, Pavir.3KG327800, Pavir.5KG702800, Pavir.3KG436200, Pavir.7NG411400, Pavir.5KG033400, Pavir.5KG461600, Pavir.J735700, Pavir.5NG266900, Pavir.4KG327500, Pavir.9KG073700, Pavir.J770900, Pavir.J030400, Pavir.4KG205600, Pavir.4KG379100, Pavir.6NG041400, Pavir.3KG385100, Pavir.7NG038100, Pavir.1KG557200,
Pavir.6KG332600, Pavir.9KG163700, Pavir.7NG222700, Pavir.4KG316600, Pavir.7NG444700, Pavir.J286100, Pavir.4KG363000, Pavir.3KG020400, Pavir.2NG324900, Pavir.2KG489800, Pavir.5KG764500, Pavir.7KG024700, Pavir.6NG246500, Pavir.8KG303600, Pavir.5NG572700, Pavir.3KG462800, Pavir.9NG200900, Pavir.5NG468500, Pavir.5NG366400, Pavir.8KG299500, Pavir.J591100, Pavir.J718500, Pavir.8KG329900, Pavir.3NG211000, Pavir.5KG058900,
Pavir.1NG131500, Pavir.9KG192900, Pavir.9KG312300, Pavir.2NG167200, Pavir.7KG260000, Pavir.4KG228700, Pavir.1KG470100, Pavir.5NG057300, Pavir.J709100, Pavir.5NG112200, Pavir.9KG598100, Pavir.9NG002100, Pavir.J062000, Pavir.8KG339000, Pavir.8KG178700, Pavir.3KG046500, Pavir.5KG315000, Pavir.7NG032800, Pavir.2KG153800, Pavir.9KG285900, Pavir.6KG228100, Pavir.1KG458500, Pavir.2NG395900, Pavir.4KG075100, Pavir.3KG531100,
Pavir.7KG118300, Pavir.9KG210400, Pavir.8KG259600, Pavir.5KG324600, Pavir.5KG043300, Pavir.4KG064800, Pavir.2KG264800, Pavir.4NG186600, Pavir.8KG354500, Pavir.8KG269500, Pavir.6KG222900, Pavir.J316400, Pavir.5NG106600, Pavir.3KG056600, Pavir.8KG215300, Pavir.1KG386900, Pavir.7NG026000, Pavir.8NG348500, Pavir.2NG617500, Pavir.9KG359200, Pavir.J759100, Pavir.8KG159300, Pavir.6KG039400, Pavir.6NG011200, Pavir.4NG037200,
Pavir.4KG224800, Pavir.9NG731200, Pavir.3NG022400, Pavir.3KG324000, Pavir.4NG222700, Pavir.5KG138800, Pavir.4NG005900, Pavir.9NG144000, Pavir.2NG584900, Pavir.5NG098900, Pavir.J218400, Pavir.9NG593400, Pavir.1KG001700, Pavir.3KG507800, Pavir.5NG113000, Pavir.5KG173100, Pavir.3KG140600, Pavir.2KG429300, Pavir.5KG438800, Pavir.6KG364000, Pavir.4KG402100, Pavir.8KG339500, Pavir.3KG092600, Pavir.1NG213700, Pavir.3KG194900,
Pavir.J462200, Pavir.6KG121300, Pavir.1KG136200, Pavir.1KG292700, Pavir.4KG171600, Pavir.6KG325200, Pavir.5NG119600, Pavir.7KG405200, Pavir.5KG230800, Pavir.8KG307400, Pavir.1NG028600, Pavir.2NG376900, Pavir.9KG435100, Pavir.5KG426800, Pavir.4NG024600, Pavir.5KG363500, Pavir.J335100, Pavir.9NG850200, Pavir.3KG502900, Pavir.9KG599700, Pavir.8KG067300, Pavir.2KG161100, Pavir.1NG558500, Pavir.5NG495300, Pavir.2KG553100,
Pavir.2KG263200, Pavir.5KG269200, Pavir.3KG335700, Pavir.7NG025100, Pavir.6NG315400, Pavir.9NG739300, Pavir.6NG211300, Pavir.7KG097000, Pavir.5KG486900, Pavir.5KG274600, Pavir.J496500, Pavir.5NG373500, Pavir.3NG319300, Pavir.6NG019800, Pavir.2NG324100, Pavir.1KG546400, Pavir.4KG259000, Pavir.1KG206000, Pavir.J633600, Pavir.1NG266900, Pavir.2KG574300, Pavir.9NG692000, Pavir.5KG753800, Pavir.2NG360900, Pavir.6KG370600,
Pavir.2KG478400, Pavir.J602100, Pavir.6KG260500, Pavir.9NG260700, Pavir.3NG052700, Pavir.9NG354000, Pavir.4KG327200, Pavir.9NG520500, Pavir.9NG654500, Pavir.6NG160400, Pavir.5KG744300, Pavir.J425300, Pavir.J666500, Pavir.2NG516800, Pavir.6KG309600, Pavir.5KG642000, Pavir.3KG560300, Pavir.3KG483700, Pavir.7KG350200, Pavir.4KG246000, Pavir.7KG347900, Pavir.9NG556600, Pavir.4NG268700, Pavir.3KG041800, Pavir.1KG168100,
Pavir.5KG063700, Pavir.6KG039500, Pavir.J387500, Pavir.2KG275400, Pavir.9KG025100, Pavir.6KG169100, Pavir.7KG218200, Pavir.3KG336200, Pavir.2KG417300, Pavir.4NG217600, Pavir.9NG840600, Pavir.1KG493400, Pavir.4KG377300, Pavir.1KG489800, Pavir.6KG058900, Pavir.5KG585800, Pavir.3NG275900, Pavir.6NG303800, Pavir.8KG015600, Pavir.3KG055900, Pavir.2NG309200, Pavir.8KG144100, Pavir.3KG314000, Pavir.J706700, Pavir.1NG545500,
Pavir.6KG053000, Pavir.7KG173800, Pavir.4KG265200, Pavir.6NG100000, Pavir.4KG064700, Pavir.7KG232100, Pavir.3KG542800, Pavir.9KG308600, Pavir.8NG034400, Pavir.2NG470400, Pavir.6NG287200, Pavir.8KG093000, Pavir.5KG701900, Pavir.3NG003500, Pavir.5KG276600, Pavir.2KG196100, Pavir.3NG305100, Pavir.9KG078900, Pavir.4NG131100, Pavir.9NG774100, Pavir.1KG186200, Pavir.1NG264000, Pavir.2KG428800, Pavir.1NG103600, Pavir.2KG561200,
Pavir.9KG090300, Pavir.8KG032500, Pavir.2KG156800, Pavir.7NG324400, Pavir.J507300, Pavir.9KG242600, Pavir.9NG196500, Pavir.9KG159200, Pavir.2NG062600, Pavir.3KG486500, Pavir.6KG006900, Pavir.6KG087400, Pavir.J713100, Pavir.5NG182800, Pavir.7NG199600, Pavir.5NG156800, Pavir.4KG032800, Pavir.J746300, Pavir.4KG152800, Pavir.5NG069200, Pavir.3KG202000, Pavir.8NG333400, Pavir.6NG197100, Pavir.3KG183000, Pavir.2NG099500,
Pavir.1NG544500, Pavir.J305500, Pavir.5KG490700, Pavir.1KG347000, Pavir.5KG013000, Pavir.J616100, Pavir.8KG376700, Pavir.2KG118300, Pavir.J592800, Pavir.3NG052800, Pavir.6NG361000, Pavir.9KG239800, Pavir.2KG485700, Pavir.7KG271600, Pavir.3KG250100, Pavir.J403400, Pavir.8KG269700, Pavir.7KG000800, Pavir.3KG143600, Pavir.4NG150600, Pavir.2NG433100, Pavir.J738300, Pavir.6NG201100, Pavir.2KG515100, Pavir.6NG098400,
Pavir.1NG504800, Pavir.J742900, Pavir.3KG209800, Pavir.5NG240900, Pavir.7NG371200, Pavir.J410400, Pavir.9NG134500, Pavir.8NG314500, Pavir.9KG092600, Pavir.9KG183300, Pavir.4NG055400, Pavir.4NG026300, Pavir.4KG102000, Pavir.9KG155900, Pavir.J663800, Pavir.9NG518300, Pavir.4NG156900, Pavir.J150400, Pavir.5NG072700, Pavir.J450800, Pavir.5NG612400, Pavir.2NG548900, Pavir.J778400, Pavir.2KG494100, Pavir.7NG418600,
Pavir.5NG359300, Pavir.J720000, Pavir.2NG042000, Pavir.J061400, Pavir.1NG301200, Pavir.6KG341800, Pavir.9NG002400, Pavir.7NG442300, Pavir.2KG526100, Pavir.3KG250800, Pavir.2NG360300, Pavir.5KG500700, Pavir.J496700, Pavir.9NG405500, Pavir.7KG152600, Pavir.J090000, Pavir.1KG536800, Pavir.5NG596500, Pavir.8NG115800, Pavir.1KG543600, Pavir.1NG043400, Pavir.7NG336900, Pavir.4NG073900, Pavir.6KG316100, Pavir.1NG510900,
Pavir.1NG280800, Pavir.J479800, Pavir.3NG093600, Pavir.J272200, Pavir.6NG281700, Pavir.6KG139000, Pavir.3NG186300, Pavir.1NG083900, Pavir.4NG244600, Pavir.2KG315900, Pavir.7KG363300, Pavir.5NG182600, Pavir.5NG282600, Pavir.1NG088600, Pavir.J172200, Pavir.6NG323400, Pavir.1KG541700, Pavir.4NG275300, Pavir.5KG359500, Pavir.4KG030200, Pavir.2KG008300, Pavir.8NG123400, Pavir.1NG371100, Pavir.1NG451100, Pavir.J603000,
Pavir.5KG153100, Pavir.7NG064000, Pavir.9KG065400, Pavir.3KG040100, Pavir.2KG368900, Pavir.3NG117000, Pavir.2KG466400, Pavir.2KG578900, Pavir.1NG091700, Pavir.4KG253100, Pavir.J405300, Pavir.4KG017800, Pavir.J301500, Pavir.4KG409800, Pavir.2NG587100, Pavir.5NG220200, Pavir.J698100, Pavir.J133100, Pavir.J469800, Pavir.7KG203800, Pavir.8KG174300, Pavir.4NG291500, Pavir.1NG263300, Pavir.1KG201300, Pavir.4NG276700,
Pavir.7NG149600, Pavir.8NG175100, Pavir.8NG034700, Pavir.8NG034600, Pavir.2KG180500, Pavir.7NG123000, Pavir.5NG533700, Pavir.6NG148200, Pavir.6KG217700, Pavir.8NG348100, Pavir.9KG112700, Pavir.7KG201200, Pavir.9NG021000, Pavir.J768100, Pavir.3KG311100, Pavir.5KG543200, Pavir.2NG211200, Pavir.3KG073900, Pavir.8NG250600, Pavir.7NG405900, Pavir.1KG136800, Pavir.6KG163800, Pavir.9KG287400, Pavir.5KG013500, Pavir.6NG126700,
Pavir.1KG027600, Pavir.6KG136000, Pavir.6NG230500, Pavir.8KG104400, Pavir.J382600, Pavir.7NG157300, Pavir.9KG622000, Pavir.5NG129000, Pavir.6NG066600, Pavir.9NG044100, Pavir.5NG628100, Pavir.2KG162000, Pavir.5KG228000, Pavir.2KG062600, Pavir.1KG281200, Pavir.5NG042000, Pavir.J657200, Pavir.4KG009100, Pavir.6KG345300, Pavir.1KG229400, Pavir.5KG214700, Pavir.J774200, Pavir.2KG301800, Pavir.3KG377700, Pavir.5KG126100,
Pavir.4KG077000, Pavir.1KG155300, Pavir.5KG335400, Pavir.J515700, Pavir.6KG134600, Pavir.J201000, Pavir.4KG029000, Pavir.1NG319800, Pavir.J086300, Pavir.2KG279900, Pavir.9KG099200, Pavir.9NG304600, Pavir.4NG083400, Pavir.4KG333900, Pavir.3KG525200, Pavir.1KG294100, Pavir.1KG119900, Pavir.3NG025000, Pavir.6NG356000, Pavir.5KG534700, Pavir.9KG074300, Pavir.2NG366000, Pavir.3NG064200, Pavir.2NG250200, Pavir.5NG559100,
Pavir.3KG182200, Pavir.6KG219800, Pavir.9NG093600, Pavir.1NG229200, Pavir.3KG280000, Pavir.5NG028500, Pavir.2KG452900, Pavir.2KG296800, Pavir.8KG088400, Pavir.8NG249400, Pavir.2NG204900, Pavir.8KG389300, Pavir.6NG349900, Pavir.9NG116400, Pavir.5KG009700, Pavir.6NG344100, Pavir.9NG073600, Pavir.3NG179100, Pavir.1KG432700, Pavir.3NG082100, Pavir.6NG049100, Pavir.6KG379000, Pavir.3NG041800, Pavir.8NG072700, Pavir.9KG363200,
Pavir.3NG233500, Pavir.6KG093600, Pavir.9KG302200, Pavir.2KG137500, Pavir.8NG313700, Pavir.9NG020800, Pavir.J672100, Pavir.3NG282700, Pavir.7KG325200, Pavir.4NG214000, Pavir.7KG368700, Pavir.2KG091100, Pavir.9KG450100, Pavir.1KG014600, Pavir.J340300, Pavir.2KG108200, Pavir.9NG678200, Pavir.9NG452100, Pavir.9NG690500, Pavir.9KG083800, Pavir.8KG229600, Pavir.5KG118100, Pavir.3NG189900, Pavir.5KG306100, Pavir.1NG489900,
Pavir.5KG157900, Pavir.5NG038600, Pavir.2NG152800, Pavir.7KG004300, Pavir.J706800, Pavir.1KG139500, Pavir.2KG364700, Pavir.2KG522700, Pavir.2KG388700, Pavir.6KG385400, Pavir.3KG167500, Pavir.3NG159600, Pavir.5NG609900, Pavir.3NG278900, Pavir.J287700, Pavir.2KG215100, Pavir.2KG566100, Pavir.4NG131800, Pavir.1KG511700, Pavir.5KG577800, Pavir.1KG424000, Pavir.3NG131600, Pavir.6NG291200, Pavir.9NG339400, Pavir.7NG352700,
Pavir.3NG041100, Pavir.9KG119100, Pavir.9NG112200, Pavir.2NG455300, Pavir.5KG014400, Pavir.3NG126900, Pavir.8NG041900, Pavir.5NG065100, Pavir.1NG298300, Pavir.3KG361900, Pavir.3KG276800, Pavir.6KG292600, Pavir.7NG244700, Pavir.9NG383800, Pavir.1KG075300, Pavir.9NG132800, Pavir.J617500, Pavir.J107100, Pavir.5KG663200, Pavir.8NG072800, Pavir.7NG189700, Pavir.4KG360700, Pavir.4KG143600, Pavir.9KG442400, Pavir.3KG178900,
Pavir.5KG586300, Pavir.4KG187200, Pavir.4KG366100, Pavir.5KG095900, Pavir.2NG604700, Pavir.6NG358800, Pavir.7KG352200, Pavir.7KG256700, Pavir.J203900, Pavir.2NG023500, Pavir.3NG112300, Pavir.9NG204100, Pavir.9NG453700, Pavir.9NG017500, Pavir.6KG207000, Pavir.2NG572900, Pavir.5KG650100, Pavir.3KG183700, Pavir.J444500, Pavir.5KG299800, Pavir.8KG386900, Pavir.4KG034200, Pavir.1NG350900, Pavir.2KG203400, Pavir.5NG383000,
Pavir.4NG068100, Pavir.7NG397900, Pavir.5NG546800, Pavir.9NG130800, Pavir.5KG454700, Pavir.7KG350300, Pavir.2NG602400, Pavir.2KG404000, Pavir.2NG016800, Pavir.2NG467000, Pavir.6NG367400, Pavir.5NG552600, Pavir.3KG278400, Pavir.3KG010700, Pavir.3KG001200, Pavir.9KG371400, Pavir.4KG286800, Pavir.9KG649200, Pavir.2NG438400, Pavir.1NG212700, Pavir.4KG294700, Pavir.9NG681100, Pavir.J298200, Pavir.9NG222900, Pavir.3KG090900,
Pavir.3KG169000, Pavir.1NG009300, Pavir.9KG082500, Pavir.1KG285400, Pavir.2NG051500, Pavir.4KG269800, Pavir.5NG038800, Pavir.9NG200700, Pavir.4KG330400, Pavir.1KG350300, Pavir.5KG497500, Pavir.1KG363500, Pavir.8KG391000, Pavir.1NG371300, Pavir.2NG597700, Pavir.7NG131500, Pavir.9NG680500, Pavir.3NG061500, Pavir.6NG029200, Pavir.J316300, Pavir.9NG816700, Pavir.9NG034900, Pavir.4KG026100, Pavir.4KG045200, Pavir.2KG211200,
Pavir.4KG395200, Pavir.7KG209000, Pavir.8KG245600, Pavir.5NG543000, Pavir.3KG303900, Pavir.8KG160200, Pavir.9KG613600, Pavir.9NG769400, Pavir.1KG481000, Pavir.1NG524900, Pavir.5KG725100, Pavir.8NG053100, Pavir.9NG615100, Pavir.9NG026000, Pavir.1KG523700, Pavir.6KG336800, Pavir.5KG276900, Pavir.5KG133200, Pavir.3NG305800, Pavir.5KG074300, Pavir.9KG430900, Pavir.J381800, Pavir.7NG213800, Pavir.5KG377200, Pavir.7KG197100,
Pavir.6NG268900, Pavir.3KG275100, Pavir.5NG147800, Pavir.1NG467500, Pavir.9KG606900, Pavir.1NG292900, Pavir.9NG552600, Pavir.2NG177100, Pavir.9NG032600, Pavir.9KG634300, Pavir.J317300, Pavir.2NG648200, Pavir.5KG222100, Pavir.4NG187700, Pavir.5KG555500, Pavir.3KG422000, Pavir.6NG173300, Pavir.5KG297000, Pavir.1KG153100, Pavir.3NG307600, Pavir.7NG410800, Pavir.1NG095900, Pavir.3KG397600, Pavir.J559100, Pavir.6KG402900,
Pavir.8NG061200, Pavir.8NG196000, Pavir.J395200, Pavir.5KG168600, Pavir.5NG626900, Pavir.5KG036200, Pavir.5NG330100, Pavir.9NG031100, Pavir.8KG146400, Pavir.6NG030900, Pavir.7KG431900, Pavir.9NG534000, Pavir.5NG145800, Pavir.6KG021100, Pavir.1NG157200, Pavir.7KG243500, Pavir.1KG451500, Pavir.4KG155800, Pavir.8NG045800, Pavir.6KG267500, Pavir.9NG701200, Pavir.2KG535900, Pavir.2NG179200, Pavir.9NG099000, Pavir.5NG341600,
Pavir.5KG362500, Pavir.3KG029900, Pavir.9KG001900, Pavir.5KG730800, Pavir.7KG036200, Pavir.9NG004900, Pavir.2KG523900, Pavir.6NG164200, Pavir.5NG071600, Pavir.6NG028400, Pavir.7KG165700, Pavir.3NG283100, Pavir.5NG116600, Pavir.2NG502100, Pavir.9KG142400, Pavir.8KG080200, Pavir.3KG367400, Pavir.6NG138500, Pavir.1NG517400, Pavir.8NG213600, Pavir.8NG208500, Pavir.3NG164300, Pavir.2KG495000, Pavir.7NG142200, Pavir.8NG059900,
Pavir.9NG518500, Pavir.7NG022600, Pavir.6KG376200, Pavir.9NG174600, Pavir.1KG363600, Pavir.2KG084100, Pavir.8KG251800, Pavir.2KG136900, Pavir.2KG479400, Pavir.2KG444900, Pavir.6NG204400, Pavir.4KG074200, Pavir.9KG565800, Pavir.3KG039400, Pavir.9KG148500, Pavir.J108000, Pavir.9NG430100, Pavir.5KG484700, Pavir.4NG068900, Pavir.9KG242700, Pavir.5KG675800, Pavir.2NG054200, Pavir.J703900, Pavir.4KG385700, Pavir.1NG056800,
Pavir.4KG241100, Pavir.4KG216800, Pavir.1NG041400, Pavir.4KG336000, Pavir.J733700, Pavir.9NG305900, Pavir.5KG740000, Pavir.1KG125000, Pavir.4KG077900, Pavir.3KG295900, Pavir.1KG431600, Pavir.5KG147200, Pavir.7KG146300, Pavir.9NG091500, Pavir.7NG324500, Pavir.7KG391000, Pavir.7KG162300, Pavir.9NG447900, Pavir.9NG069900, Pavir.2NG487700, Pavir.3KG333400, Pavir.6KG126100, Pavir.7NG367600, Pavir.6KG257100, Pavir.1NG195700,
Pavir.9NG114300, Pavir.9NG233300, Pavir.1KG056400, Pavir.3KG325300, Pavir.J418200, Pavir.2NG175200, Pavir.2NG483900, Pavir.9KG017700, Pavir.2KG469100, Pavir.2NG603500, Pavir.J440100, Pavir.9KG642300, Pavir.9KG588000, Pavir.5KG148500, Pavir.6KG284000, Pavir.9NG187700, Pavir.1KG259500, Pavir.4NG224300, Pavir.9KG009100, Pavir.2NG327700, Pavir.5KG343100, Pavir.3KG362000, Pavir.5NG579300, Pavir.J097800, Pavir.4NG086000,
Pavir.4NG326600, Pavir.5KG737100, Pavir.5NG123800, Pavir.5KG116500, Pavir.1KG110600, Pavir.7KG224100, Pavir.4NG189700, Pavir.5NG616400, Pavir.5KG124900, Pavir.J067300, Pavir.5KG482000, Pavir.1KG120000, Pavir.2NG412300, Pavir.9KG220800, Pavir.6KG356100, Pavir.2NG010200, Pavir.4NG257800, Pavir.5KG502400, Pavir.3KG533700, Pavir.1KG257900, Pavir.3NG005800, Pavir.5NG140400, Pavir.8KG136000, Pavir.J013500, Pavir.8KG005800,
Pavir.3NG031000, Pavir.9NG742900, Pavir.1KG317000, Pavir.1KG317200, Pavir.3KG197800, Pavir.4KG021800, Pavir.9KG192200, Pavir.3KG284700, Pavir.6NG318800, Pavir.J606100, Pavir.2KG494300, Pavir.6KG258000, Pavir.5KG036600, Pavir.7NG172200, Pavir.9NG450000, Pavir.2NG089600, Pavir.2NG180600, Pavir.3KG436300, Pavir.J124300, Pavir.2KG006900, Pavir.4NG202900, Pavir.2KG590900, Pavir.9KG467900, Pavir.5NG318400, Pavir.5KG030800,
Pavir.9KG151300, Pavir.8NG030800, Pavir.3KG083500, Pavir.J477000, Pavir.5KG702200, Pavir.J328400, Pavir.9KG078800, Pavir.6KG311300, Pavir.2NG385000, Pavir.2KG565000, Pavir.4KG094300, Pavir.2KG448400, Pavir.3NG190300, Pavir.5NG424900, Pavir.1NG339700, Pavir.3KG071100, Pavir.7NG226600, Pavir.5NG444300, Pavir.3KG291500, Pavir.7KG137800, Pavir.3KG304700, Pavir.9NG531100, Pavir.3KG559700, Pavir.9NG800800, Pavir.J246300,
Pavir.5NG198100, Pavir.9NG651400, Pavir.6NG116700, Pavir.8KG029500, Pavir.9KG227900, Pavir.9NG736200, Pavir.6KG159500, Pavir.4KG409000, Pavir.1NG370900, Pavir.5KG707700, Pavir.4NG202800, Pavir.5NG267300, Pavir.7NG019300, Pavir.9NG664600, Pavir.1KG122700, Pavir.4KG016300, Pavir.3NG280900, Pavir.2NG124300, Pavir.7KG164900, Pavir.8NG234900, Pavir.4KG314400, Pavir.8NG343300, Pavir.6NG040800, Pavir.9NG217300, Pavir.8KG252800,
Pavir.5NG061600, Pavir.1KG286000, Pavir.2KG552200, Pavir.7KG274400, Pavir.8NG240000, Pavir.3KG042500, Pavir.7KG240600, Pavir.J764500, Pavir.8NG259900, Pavir.2NG495700, Pavir.9KG085400, Pavir.3KG242100, Pavir.9NG804900, Pavir.1KG530200, Pavir.5KG341700, Pavir.4NG312300, Pavir.7KG049000, Pavir.5NG516800, Pavir.J096800, Pavir.1KG184800, Pavir.5KG412300, Pavir.3KG567600, Pavir.9KG267800, Pavir.1NG401100, Pavir.6KG409300,
Pavir.2KG135100, Pavir.5KG447700, Pavir.2NG045300, Pavir.9KG646200, Pavir.5KG015200, Pavir.8NG116800, Pavir.2KG448300, Pavir.J736500, Pavir.6NG221600, Pavir.4NG057600, Pavir.3KG254900, Pavir.9KG094500, Pavir.5NG469700, Pavir.7NG276900, Pavir.2NG133400, Pavir.9KG506600, Pavir.3KG437600, Pavir.2NG043000, Pavir.9KG474200, Pavir.J742600, Pavir.7NG184300, Pavir.6NG263500, Pavir.5NG161000, Pavir.9NG361600, Pavir.9KG198900,
Pavir.4KG324000, Pavir.4KG311600, Pavir.5KG761800, Pavir.3NG034600, Pavir.2KG368500, Pavir.1NG088200, Pavir.9NG471200, Pavir.8NG304900, Pavir.9KG157400, Pavir.1NG553500, Pavir.9KG592500, Pavir.7NG117300, Pavir.8KG158400, Pavir.2KG332900, Pavir.3NG108400, Pavir.1NG421900, Pavir.3KG406300, Pavir.1KG510800, Pavir.4KG331500, Pavir.9KG443400, Pavir.7NG330200, Pavir.2KG587500, Pavir.3KG327500, Pavir.2KG161500, Pavir.1NG185300,
Pavir.4NG281500, Pavir.6NG205200, Pavir.1KG360200, Pavir.2NG403200, Pavir.1KG402000, Pavir.7NG192700, Pavir.7NG429100, Pavir.3KG567700, Pavir.9NG419900, Pavir.4NG007800, Pavir.2KG524800, Pavir.1NG045500, Pavir.5KG004800, Pavir.4NG022700, Pavir.7NG375900, Pavir.9KG115900, Pavir.9KG611200, Pavir.5KG487900, Pavir.J389500, Pavir.1NG127000, Pavir.7KG080700, Pavir.9NG658300, Pavir.4KG380200, Pavir.1KG446400, Pavir.4KG053000,
Pavir.7KG179500, Pavir.5NG328300, Pavir.4KG257700, Pavir.6KG147700, Pavir.5KG578700, Pavir.2KG252200, Pavir.9NG358200, Pavir.3NG071400, Pavir.1NG424500, Pavir.8NG313200, Pavir.7KG424500, Pavir.9KG374300, Pavir.8KG060000, Pavir.2NG057200, Pavir.9KG335200, Pavir.8KG007100, Pavir.4KG214600, Pavir.8KG355400, Pavir.5KG006700, Pavir.2KG011700, Pavir.6KG208800, Pavir.5NG456900, Pavir.2NG237000, Pavir.J193000, Pavir.1KG354600,
Pavir.1NG181500, Pavir.1KG374300, Pavir.7NG440500, Pavir.4NG056500, Pavir.9KG342700, Pavir.2NG542100, Pavir.5KG625800, Pavir.1NG391900, Pavir.4KG373900, Pavir.2KG140600, Pavir.5KG134800, Pavir.9KG464000, Pavir.9NG822700, Pavir.5KG400700, Pavir.1NG471400, Pavir.2KG381500, Pavir.3NG261800, Pavir.3KG451100, Pavir.2NG264600, Pavir.J001500, Pavir.9KG610400, Pavir.2KG068000, Pavir.9KG039600, Pavir.9NG801600, Pavir.3KG368100,
Pavir.1KG495700, Pavir.4KG217100, Pavir.9NG356800, Pavir.J055300, Pavir.9KG103500, Pavir.J651200, Pavir.6KG306100, Pavir.1KG434900, Pavir.3KG404700, Pavir.8KG249800, Pavir.J174500, Pavir.4KG061100, Pavir.5NG468200, Pavir.5NG224500, Pavir.5NG206800, Pavir.5NG544600, Pavir.7NG193200, Pavir.J645900, Pavir.5KG706500, Pavir.7KG040600, Pavir.2KG479300, Pavir.1KG163800, Pavir.5NG263300, Pavir.5KG607300, Pavir.3KG289900,
Pavir.5NG458600, Pavir.4KG265500, Pavir.1NG086700, Pavir.5NG490300, Pavir.5NG630800, Pavir.9KG530900, Pavir.2NG158700, Pavir.8NG022900, Pavir.5NG274100, Pavir.1NG011800, Pavir.5KG407500, Pavir.1NG413000, Pavir.8KG105400, Pavir.5KG715100, Pavir.9NG748600, Pavir.4NG296100, Pavir.1NG328900, Pavir.5KG425300, Pavir.9KG165200, Pavir.9NG013500, Pavir.3KG016500, Pavir.J258300, Pavir.4NG305200, Pavir.2NG287100, Pavir.6NG207700,
Pavir.J154200, Pavir.J179500, Pavir.6KG233600, Pavir.1NG379900, Pavir.8NG324500, Pavir.2NG443800, Pavir.1NG543700, Pavir.9NG272700, Pavir.7NG335300, Pavir.J125700, Pavir.4NG249100, Pavir.5NG160700, Pavir.7NG394100, Pavir.7NG219100, Pavir.5KG670200, Pavir.7NG087100, Pavir.2KG501100, Pavir.1KG169500, Pavir.1NG013900, Pavir.2KG333500, Pavir.5NG332500, Pavir.3KG347500, Pavir.7KG072300, Pavir.3KG079900, Pavir.8KG111500,
Pavir.8KG010000, Pavir.3NG321100, Pavir.9NG773800, Pavir.1NG150900, Pavir.J679400, Pavir.7NG359200, Pavir.5KG563400, Pavir.5KG543300, Pavir.J122900, Pavir.1NG074000, Pavir.6KG380700, Pavir.3NG219600, Pavir.1NG443300, Pavir.8NG064300, Pavir.1NG513700, Pavir.3KG538000, Pavir.3NG145000, Pavir.J567800, Pavir.2KG083900, Pavir.8NG183100, Pavir.J041200, Pavir.J100100, Pavir.9NG138600, Pavir.8NG038100, Pavir.5NG014900,
Pavir.3KG120100, Pavir.5KG424100, Pavir.3NG023200, Pavir.6NG111300, Pavir.1NG047600, Pavir.3KG023000, Pavir.5KG336600, Pavir.8NG222000, Pavir.2KG336500, Pavir.1KG290100, Pavir.8KG209600, Pavir.7NG233700, Pavir.9NG464400, Pavir.7KG035300, Pavir.7KG295900, Pavir.7KG190900, Pavir.5NG183000, Pavir.1NG095200, Pavir.J486400, Pavir.5NG018800, Pavir.9NG314000, Pavir.4KG282100, Pavir.9KG252600, Pavir.1KG021200, Pavir.5NG409000,
Pavir.5KG629000, Pavir.9KG036400, Pavir.2KG059600, Pavir.1NG185100, Pavir.4KG228500, Pavir.2KG311500, Pavir.9KG502800, Pavir.6KG108400, Pavir.6NG352600, Pavir.J684400, Pavir.7NG142300, Pavir.1KG149500, Pavir.8NG326100, Pavir.5NG242800, Pavir.9NG099800, Pavir.4KG224700, Pavir.6KG341100, Pavir.7KG344600, Pavir.3NG201300, Pavir.4NG203300, Pavir.4KG023100, Pavir.4NG284800, Pavir.J039800, Pavir.1NG010400, Pavir.2KG272200,
Pavir.2NG242800, Pavir.J131300, Pavir.J771700, Pavir.5KG093800, Pavir.4NG147900, Pavir.5NG318100, Pavir.5KG547400, Pavir.2KG311300, Pavir.5KG430900, Pavir.9KG278500, Pavir.3NG197200, Pavir.5NG433300, Pavir.1KG132700, Pavir.5KG162300, Pavir.2KG379900, Pavir.1NG136500, Pavir.6KG235600, Pavir.1KG050400, Pavir.6NG365200, Pavir.9KG203400, Pavir.1KG104800, Pavir.5NG061500, Pavir.4KG185800, Pavir.1KG045900, Pavir.9NG847000,
Pavir.5NG476900, Pavir.5NG594400, Pavir.J349500, Pavir.7NG274100, Pavir.7KG137100, Pavir.5KG728100, Pavir.5KG680100, Pavir.2KG548100, Pavir.8NG116400, Pavir.J441000, Pavir.9NG242000, Pavir.4KG047000, Pavir.J008500, Pavir.J337200, Pavir.7NG290500, Pavir.4NG027300, Pavir.9NG339200, Pavir.7NG350800, Pavir.2NG037500, Pavir.9NG575300, Pavir.5NG271000, Pavir.2NG145800, Pavir.J744500, Pavir.3KG192600, Pavir.6NG355200,
Pavir.3KG295700, Pavir.9NG491700, Pavir.6KG176100, Pavir.6NG021600, Pavir.3KG068900, Pavir.2NG114400, Pavir.4NG273900, Pavir.7NG439200, Pavir.8KG154100, Pavir.3NG070600, Pavir.1KG456600, Pavir.J597000, Pavir.1NG026400, Pavir.J337800, Pavir.2KG580300, Pavir.1NG250900, Pavir.2KG281800, Pavir.5NG561600, Pavir.4KG188300, Pavir.7KG103400, Pavir.8KG191600, Pavir.7NG134000, Pavir.7NG211000, Pavir.9KG263000, Pavir.J638600,
Pavir.5KG302400, Pavir.1NG388000, Pavir.2NG142600, Pavir.1NG338700, Pavir.5KG017100, Pavir.4KG190200, Pavir.5KG682100, Pavir.J161600, Pavir.8NG023100, Pavir.7NG299100, Pavir.9KG554200, Pavir.7NG366800, Pavir.J266400, Pavir.6NG303900, Pavir.5KG431300, Pavir.2NG445200, Pavir.5KG414100, Pavir.2KG325100, Pavir.1NG460600, Pavir.2KG339000, Pavir.3NG128700, Pavir.4NG104100, Pavir.5NG507600, Pavir.7KG270500, Pavir.6KG414100,
Pavir.8KG327100, Pavir.8KG310400, Pavir.9KG227400, Pavir.3KG017300, Pavir.5KG007700, Pavir.9KG135500, Pavir.1NG097900, Pavir.9KG137400, Pavir.8NG121100, Pavir.1NG307000, Pavir.8KG058800, Pavir.4KG081900, Pavir.1KG455000, Pavir.5KG004400, Pavir.8NG310900, Pavir.4KG036900, Pavir.9KG168100, Pavir.5KG434600, Pavir.7KG305300, Pavir.5KG774700, Pavir.5KG217600, Pavir.4KG360400, Pavir.2KG073900, Pavir.9NG547400, Pavir.J046800,
Pavir.9KG066400, Pavir.9NG076500, Pavir.5KG595400, Pavir.3KG128500, Pavir.9NG643600, Pavir.2KG296900, Pavir.2KG076200, Pavir.9KG473600, Pavir.8KG395800, Pavir.6KG102800, Pavir.9KG099100, Pavir.2KG069300, Pavir.5NG271700, Pavir.5NG372700, Pavir.5KG183000, Pavir.9NG811700, Pavir.9NG322000, Pavir.8NG273600, Pavir.5KG717900, Pavir.5KG078000, Pavir.8KG259100, Pavir.8KG178900, Pavir.9NG208500, Pavir.1KG066600, Pavir.6NG176600,
Pavir.7NG389600, Pavir.1KG290700, Pavir.2KG319800, Pavir.4KG261000, Pavir.9KG315100, Pavir.5NG554500, Pavir.9NG766600, Pavir.J019400, Pavir.8NG063900, Pavir.J040300, Pavir.9NG387300, Pavir.7NG024200, Pavir.9KG387200, Pavir.8KG346300, Pavir.6KG095800, Pavir.J526800, Pavir.3KG572200, Pavir.6NG283000, Pavir.J230700, Pavir.1KG039400, Pavir.1KG057800, Pavir.9NG277500, Pavir.6KG363000, Pavir.2KG594600, Pavir.J632700,
Pavir.4NG275900, Pavir.5NG198200, Pavir.3KG403800, Pavir.2NG480400, Pavir.6KG241900, Pavir.1NG444600, Pavir.5KG503100, Pavir.7NG218200, Pavir.8NG223400, Pavir.5NG027200, Pavir.7NG321800, Pavir.2NG243700, Pavir.6NG065300, Pavir.7KG410700, Pavir.2KG158800, Pavir.1NG022200, Pavir.7KG305900, Pavir.3KG563300, Pavir.2KG535700, Pavir.8NG156000, Pavir.9KG432400, Pavir.8NG027600, Pavir.J337600, Pavir.2NG543800, Pavir.5NG535100,
Pavir.4NG034600, Pavir.6KG248000, Pavir.1KG485800, Pavir.J085100, Pavir.3NG321200, Pavir.3NG318200, Pavir.J766700, Pavir.2KG101200, Pavir.6KG365900, Pavir.4KG330300, Pavir.9NG707800, Pavir.3NG148600, Pavir.1NG095400, Pavir.J150700, Pavir.9NG185500, Pavir.6KG031700, Pavir.7NG227400, Pavir.7KG049200, Pavir.2KG091500, Pavir.8NG264400, Pavir.9NG461400, Pavir.5NG622400, Pavir.1KG456200, Pavir.2NG295500, Pavir.5NG446100,
Pavir.9KG631700, Pavir.7KG269200, Pavir.1KG474400, Pavir.6KG149700, Pavir.5KG067000, Pavir.7KG017700, Pavir.5KG075600, Pavir.5NG188400, Pavir.7KG238400, Pavir.6KG401900, Pavir.5NG517800, Pavir.4KG182200, Pavir.9KG293500, Pavir.5NG080400, Pavir.4KG372300, Pavir.2NG075400, Pavir.9KG076700, Pavir.6KG207800, Pavir.5NG191100, Pavir.6NG137600, Pavir.1NG147700, Pavir.6NG148500, Pavir.7NG188000, Pavir.2NG482100, Pavir.8NG272500,
Pavir.4NG099900, Pavir.3KG472100, Pavir.4KG092300, Pavir.9KG017300, Pavir.1NG175200, Pavir.3KG237900, Pavir.5KG568300, Pavir.1KG197200, Pavir.1KG247000, Pavir.J358600, Pavir.2NG044600, Pavir.5KG482200, Pavir.J646700, Pavir.5KG321300, Pavir.1KG271600, Pavir.3NG222800, Pavir.3NG127200, Pavir.1NG234000, Pavir.4KG152600, Pavir.9KG527700, Pavir.8KG124400, Pavir.5NG143500, Pavir.9NG846900, Pavir.5KG674100, Pavir.3NG238200
